2029117.3 (emmamglass/ProbioticsAndWomensHealth): Chloroalkane and chloroalkene degradation
Organism: Vandammella animalimorsus
9 reactions and 14 genes.
The model file names no subsystems; reactions are grouped by the subsystem or pathway that their identifiers have in BiGG, VMH, KEGG or MetaCyc, so a group may be only a fragment of its pathway.
Identifiers like tbh:Tbon_07320 are KEGG genes, often of other species, which seem to stand in for this genome's matching genes.

- 1,2-Ethanediol -> Ethylene oxide + H2O in the cytosol. ethylene oxide hydrolase (EC 3.3.2.10), encoded by tbh:Tbon_07320.
- Ethyne + H2O + ATP + H+ + Reducedferredoxin <-> Ethylene + ADP + Phosphate + Oxidizedferredoxin in the cytosol. Reduced Ferredoxin:Acetylene Oxidoreductase (Atp-Hydrolysing) (EC 1.18.6.1), encoded by fpla:A4U99_06700 or dku:Desku_2205 or mvn:Mevan_1152.
- cis-1,3-Dichloropropene + H2O <-> H+ + Cl- + cis-3-Chloro-2-propene-1-ol in the cytosol. cis-1,3-Dichloropropene chlorohydrolase (EC 3.8.1.5), encoded by dia:Dtpsy_1592.
- Dutch liquid + H2O <-> 2-Chloroethanol + H+ + Cl- in the cytosol. 1,2-Dichloroethane halidohydrolase (EC 3.8.1.5), encoded by dia:Dtpsy_1592.
- trans-1,3-Dichloropropene + H2O <-> trans-3-Chloro-2-propene-1-ol + H+ + Cl- in the cytosol. trans-1,3-Dichloropropene chlorohydrolase (EC 3.8.1.5), encoded by dia:Dtpsy_1592.
- Pyrroloquinoline-quinone + 2-Chloroethanol -> 2-Chloroethanal + PQQH2 in the cytosol. 2-Chloroethanol:Cytochrome C Oxidoreductase (EC 1.1.2.8), encoded by abac:LuPra_04749.
- 2-Chloroethanal + H2O + NAD <-> Chloroacetic acid + NADH + 2 H+ in the cytosol. Chloroacetaldehyde:NAD+ oxidoreductase (EC 1.2.1.-, 1.2.1.3), encoded by vpd:VAPA_2c10470 or pacr:FXN63_15775.
- cis-3-Chloro-2-propene-1-ol + NAD <-> NADH + H+ + cis-3-Chloroallyl aldehyde in the cytosol. cis-3-Chloro-2-propene-1-ol:NAD+ oxidoreductase (EC 1.1.1.1), encoded by bxe:Bxe_B2518 or reh:H16_B1699 or rle:RL2813 or bpe:BP0777 or pact:CA264_20025 or dac:Daci_2414.
- cis-3-Chloroallyl aldehyde + H2O -> cis-3-Chloroacrylic acid + 3 H+ in the cytosol. rxn06890 (EC 1.2.1.3), encoded by vpd:VAPA_2c10470 or pacr:FXN63_15775.